Aminoacyl-tRNA biosynthesis - Kaustia mangrovi
KEGG pathway kmn00970
Organism: Kaustia mangrovi (Prokaryotes > Bacteria > Alphaproteobacteria > Kaustia)
Projected from a reference pathway through KEGG orthologs, so not all of it need apply to this organism.
Class: Genetic Information Processing > Translation

Reactions
  L-Tyrosine => L-Tyrosyl-tRNA(Tyr). ATP + L-Tyrosine + tRNA(Tyr) <=> AMP + Diphosphate + L-Tyrosyl-tRNA(Tyr) (R02918, EC 6.1.1.1). Catalysed by tyrosyl-tRNA synthetase: HW532_19860.
  L-Arginine => L-Arginyl-tRNA(Arg). ATP + L-Arginine + tRNA(Arg) <=> AMP + Diphosphate + L-Arginyl-tRNA(Arg) (R03646, EC 6.1.1.19). Catalysed by arginyl-tRNA synthetase: HW532_02475.
  L-Asparaginyl-tRNA(Asn) => L-Aspartyl-tRNA(Asn). L-Asparaginyl-tRNA(Asn) + L-Glutamate + Orthophosphate + ADP <=> L-Aspartyl-tRNA(Asn) + L-Glutamine + ATP + H2O (R04212, EC 6.3.5.6). Catalysed by aspartyl-tRNA(Asn)/glutamyl-tRNA(Gln) amidotransferase subunit A: gatA (HW532_01975), HW532_09750, HW532_18645, HW532_21790; aspartyl-tRNA(Asn)/glutamyl-tRNA(Gln) amidotransferase subunit B: gatB (HW532_01965); aspartyl-tRNA(Asn)/glutamyl-tRNA(Gln) amidotransferase subunit C: gatC (HW532_01980).
  L-Cysteine => L-Cysteinyl-tRNA(Cys). ATP + L-Cysteine + tRNA(Cys) <=> AMP + Diphosphate + L-Cysteinyl-tRNA(Cys) (R03650, EC 6.1.1.16). Catalysed by cysteinyl-tRNA synthetase: HW532_17865.
  Glutaminyl-tRNA => L-Glutamyl-tRNA(Gln). Glutaminyl-tRNA + L-Glutamate + Orthophosphate + ADP <=> L-Glutamyl-tRNA(Gln) + L-Glutamine + ATP + H2O (R03905, EC 6.3.5.7). Catalysed by aspartyl-tRNA(Asn)/glutamyl-tRNA(Gln) amidotransferase subunit A: gatA, HW532_09750, HW532_18645, HW532_21790; aspartyl-tRNA(Asn)/glutamyl-tRNA(Gln) amidotransferase subunit B: gatB; aspartyl-tRNA(Asn)/glutamyl-tRNA(Gln) amidotransferase subunit C: gatC.
  Glycine => Glycyl-tRNA(Gly). ATP + Glycine + tRNA(Gly) <=> AMP + Diphosphate + Glycyl-tRNA(Gly) (R03654, EC 6.1.1.14). Catalysed by glycyl-tRNA synthetase alpha chain: HW532_04860; glycyl-tRNA synthetase beta chain: HW532_04855.
  L-Histidine => L-Histidyl-tRNA(His). ATP + L-Histidine + tRNA(His) <=> AMP + Diphosphate + L-Histidyl-tRNA(His) (R03655, EC 6.1.1.21). Catalysed by histidyl-tRNA synthetase: HW532_00645.
  L-Isoleucine => L-Isoleucyl-tRNA(Ile). ATP + L-Isoleucine + tRNA(Ile) <=> AMP + Diphosphate + L-Isoleucyl-tRNA(Ile) (R03656, EC 6.1.1.5). Catalysed by isoleucyl-tRNA synthetase: HW532_20395.
  L-Leucine => L-Leucyl-tRNA. ATP + L-Leucine + tRNA(Leu) <=> AMP + Diphosphate + L-Leucyl-tRNA (R03657, EC 6.1.1.4). Catalysed by leucyl-tRNA synthetase: HW532_11950.
  L-Lysine => L-Lysyl-tRNA. ATP + L-Lysine + tRNA(Lys) <=> AMP + Diphosphate + L-Lysyl-tRNA (R03658, EC 6.1.1.6). Catalysed by lysyl-tRNA synthetase, class I: HW532_12975.
  L-Methionine => L-Methionyl-tRNA. ATP + L-Methionine + tRNA(Met) <=> AMP + Diphosphate + L-Methionyl-tRNA (R03659, EC 6.1.1.10). Catalysed by methionyl-tRNA synthetase: HW532_01795.
  L-Methionyl-tRNA + 10-Formyltetrahydrofolate <=> Tetrahydrofolate + N-Formylmethionyl-tRNA (R03940, EC 2.1.2.9). Catalysed by methionyl-tRNA formyltransferase: HW532_14780.
  L-Phenylalanine => L-Phenylalanyl-tRNA(Phe). ATP + L-Phenylalanine + tRNA(Phe) <=> AMP + Diphosphate + L-Phenylalanyl-tRNA(Phe) (R03660, EC 6.1.1.20). Catalysed by phenylalanyl-tRNA synthetase alpha chain: pheS (HW532_07675); phenylalanyl-tRNA synthetase beta chain: HW532_07680.
  L-Proline => L-Prolyl-tRNA(Pro). ATP + L-Proline + tRNA(Pro) <=> AMP + Diphosphate + L-Prolyl-tRNA(Pro) (R03661, EC 6.1.1.15). Catalysed by prolyl-tRNA synthetase: HW532_01170.
  L-Serine => L-Seryl-tRNA(Ser). ATP + L-Serine + tRNA(Ser) <=> AMP + Diphosphate + L-Seryl-tRNA(Ser) (R03662, EC 6.1.1.11). Catalysed by seryl-tRNA synthetase: serS (HW532_02430).
  L-Threonine => L-Threonyl-tRNA(Thr). ATP + L-Threonine + tRNA(Thr) <=> AMP + Diphosphate + L-Threonyl-tRNA(Thr) (R03663, EC 6.1.1.3). Catalysed by threonyl-tRNA synthetase: thrS (HW532_00135).
  L-Tryptophan => L-Tryptophanyl-tRNA(Trp). ATP + L-Tryptophan + tRNA(Trp) <=> AMP + Diphosphate + L-Tryptophanyl-tRNA(Trp) (R03664, EC 6.1.1.2). Catalysed by tryptophanyl-tRNA synthetase: trpS (HW532_12385).
  L-Aspartate => L-Aspartyl-tRNA(Asp). tRNA(Asp) + L-Aspartate + ATP <=> L-Aspartyl-tRNA(Asp) + Diphosphate + AMP (R05577, EC 6.1.1.12). Catalysed by aspartyl-tRNA synthetase: aspS (HW532_19705).
  L-Glutamate => L-Glutamyl-tRNA(Glu). tRNA(Glu) + L-Glutamate + ATP <=> L-Glutamyl-tRNA(Glu) + Diphosphate + AMP (R05578, EC 6.1.1.17). Catalysed by glutamyl-tRNA synthetase: HW532_20250.
  L-Serine => L-Seryl-tRNA(Sec). ATP + L-Serine + tRNA(Sec) <=> AMP + Diphosphate + L-Seryl-tRNA(Sec) (R08218, EC 6.1.1.11). Catalysed by seryl-tRNA synthetase: serS.

Other genes on the map
  HW532_05820: tRNA-Ala [K14218]
  HW532_07570: tRNA-Ala [K14218]
  HW532_10270: tRNA-Ala [K14218]
  HW532_02750: tRNA-Arg [K14219]
  HW532_08815: tRNA-Arg [K14219]
  HW532_10765: tRNA-Arg [K14219]
  HW532_12885: tRNA-Arg [K14219]
  HW532_02625: tRNA-Asn [K14220]
  HW532_20105: tRNA-Asp [K14221]
  HW532_02540: tRNA-Cys [K14222]
  HW532_04505: tRNA-Gln [K14223]
  HW532_18280: tRNA-Gln [K14223]
  HW532_03045: tRNA-Glu [K14224]
  HW532_15510: tRNA-Glu [K14224]
  HW532_00360: tRNA-Gly [K14225]
  HW532_11880: tRNA-Gly [K14225]
  HW532_12555: tRNA-Gly [K14225]
  HW532_14990: tRNA-His [K14226]
  HW532_10275: tRNA-Ile [K14227]
  HW532_01380: tRNA-Leu [K14228]
  HW532_07625: tRNA-Leu [K14228]
  HW532_11700: tRNA-Leu [K14228]
  HW532_20070: tRNA-Leu [K14228]
  HW532_21250: tRNA-Leu [K14228]
  HW532_00935: tRNA-Lys [K14229]
  HW532_04605: tRNA-Lys [K14229]
  HW532_00705: tRNA-Ile [K14230]
  HW532_10250: tRNA-Met [K14230]
  HW532_15925: tRNA-Met [K14230]
  HW532_07335: tRNA-Phe [K14231]
  HW532_02760: tRNA-Pro [K14232]
  HW532_04510: tRNA-Pro [K14232]
  HW532_15625: tRNA-Pro [K14232]
  HW532_21090: tRNA-Pro [K14232]
  HW532_01755: tRNA-Ser [K14233]
  HW532_13730: tRNA-Ser [K14233]
  HW532_14235: tRNA-Ser [K14233]
  HW532_21440: tRNA-Ser [K14233]
  HW532_00290: tRNA-Thr [K14234]
  HW532_05735: tRNA-Thr [K14234]
  HW532_13385: tRNA-Thr [K14234]
  HW532_00370: tRNA-Trp [K14235]
  HW532_00355: tRNA-Tyr [K14236]
  HW532_05410: tRNA-Val [K14237]
  HW532_20100: tRNA-Val [K14237]
  HW532_20340: tRNA-Val [K14237]
